D-glucarate degradation in Halobacillus dabanensis

Class: Carbohydrate acid metabolism. Proteins placed by automatic annotation (unreviewed entries).

Sub-pathway: 2,5-dioxopentanoate from D-glucarate
Step 1 of 2: glucarate dehydratase (EC 4.2.1.40). Genes: SAMN04487936_104260 (A0A1I3UD06)
  D-glucarate = 5-dehydro-4-deoxy-D-glucarate + H2O [RHEA:14573]
Step 2 of 2: 5-dehydro-4-deoxyglucarate dehydratase (EC 4.2.1.41). Genes: SAMN04487936_104265 (A0A1I3UCV5)
  5-dehydro-4-deoxy-D-glucarate + H(+) = 2,5-dioxopentanoate + CO2 + H2O [RHEA:24608]
